Urbifossiella limnaea ETA_A1

Carbohydrate-active enzymes of this genome, by CAZy family (locus or protein name [GenBank protein]).
Taxonomy ID: 2528023
Lineage: cellular organisms; Bacteria; Pseudomonadati; PVC group; Planctomycetota; Planctomycetia; Gemmatales; Gemmataceae; Urbifossiella
Glycoside Hydrolases (GH) in 36 proteins; GlycosylTransferases (GT) in 75 proteins; Polysaccharide Lyases (PL) in 3 proteins; Carbohydrate Esterases (CE) in 12 proteins; Carbohydrate-Binding Modules (CBM) in 12 proteins

GH2 (1): ETAA1_63260 (UidA) [QDU24312.1]
GH5 (1): ETAA1_33820 [QDU21415.1]
GH10 (1): ETAA1_30840 [QDU21119.1]
GH13 (3): ETAA1_38270 (AmyS) [QDU21854.1]; ETAA1_43110 (TreY) [QDU22333.1]; ETAA1_46860 (TreS) [QDU22702.1]
GH16 (1): ETAA1_26490 (Glca_1) [QDU20692.1]
GH33 (2): ETAA1_45180 (NedA) [QDU22536.1]; ETAA1_26700 [QDU20713.1]
GH77 (2): ETAA1_12990 (Malq_1) [QDU19375.1]; ETAA1_18670 (Malq_2) [QDU19928.1]
GH130 (2): ETAA1_57150 [QDU23709.1]; ETAA1_57130 [QDU23707.1]
GH133 (1): ETAA1_24690 [QDU20517.1]
GH135 (1): ETAA1_03260 [QDU18439.1]
GH140 (1): ETAA1_11880 [QDU19282.1]
GH142 (1): ETAA1_17280 (Hypba2) [QDU19790.1]
GH163 (2): ETAA1_37240 [QDU21751.1]; ETAA1_40160 [QDU22041.1]
GH171 (1): ETAA1_02270 [QDU18342.1]
GH177 (3): ETAA1_35160 (Idha_2) [QDU21547.1]; ETAA1_24510 (Idha_1) [QDU20499.1]; ETAA1_24530 (Iolg_4) [QDU20501.1]
GHnc (6): ETAA1_57170 [QDU23711.1]; ETAA1_39560 [QDU21981.1]; ETAA1_59380 [QDU23927.1]; ETAA1_44050 [QDU22425.1]; ETAA1_17600 (Pkn1_7) [QDU19822.1]; ETAA1_54440 [QDU23444.1]
GT1 (1): ETAA1_42730 [QDU22295.1]
GT2 (30): ETAA1_52730 (Epse_3) (fragment) [QDU23279.1]; ETAA1_50450 (Epse_2) [QDU23055.1]; ETAA1_63190 [QDU24305.1]; ETAA1_35410 (Arnc_5) [QDU21571.1]; ETAA1_49470 (Kfoc_3) [QDU22957.1]; ETAA1_61280 (Pgac_3) (fragment) [QDU24115.1]; ETAA1_43160 (Wbbl_3) [QDU22338.1]; ETAA1_35750 [QDU21605.1]; ETAA1_49410 (Csbb_2) [QDU22951.1]; ETAA1_61780 [QDU24164.1]; ETAA1_21270 (Pgac_1) [QDU20182.1]; ETAA1_18560 [QDU19917.1]; ETAA1_21000 (Arnc_3) [QDU20156.1]; ETAA1_03760 (Epsj_1) [QDU18488.1]; ETAA1_20990 [QDU20155.1]; ETAA1_31510 (CrtQ) [QDU21186.1]; ETAA1_10070 (Arnc_1) [QDU19103.1]; ETAA1_05740 (Epsj_2) [QDU18681.1]; ETAA1_18340 (EpsH) [QDU19895.1]; ETAA1_05730 (Wbbl_1) [QDU18680.1]; ETAA1_03410 [QDU18453.1]; ETAA1_23750 (Wbbl_2) [QDU20423.1]; ETAA1_20600 (Arnc_2) [QDU20117.1]; ETAA1_26310 (Pgac_2) [QDU20674.1]; ETAA1_30270 [QDU21063.1]; ETAA1_21140 (Arnc_4) [QDU20169.1]; ETAA1_09610 (Csbb_1) [QDU19058.1]; ETAA1_14290 [QDU19502.1]; ETAA1_19880 (WfgD) [QDU20045.1]; ETAA1_28490 [QDU20886.1]
GT2+GT2 (1): ETAA1_23240 (Kfoc_1) [QDU20372.1]
GT2+GT4 (1): ETAA1_26760 (Kfoc_2) [QDU20718.1]
GT4 (25): ETAA1_59330 (Epsd_2) [QDU23922.1]; ETAA1_61680 (Tuah_2) [QDU24154.1]; ETAA1_56470 (Pimb_1) (fragment) [QDU23642.1]; ETAA1_63180 (Msha_9) [QDU24304.1]; ETAA1_59360 (Msha_8) [QDU23925.1]; ETAA1_61690 (TuaC) (fragment) [QDU24155.1]; ETAA1_57160 (Pimb_2) [QDU23710.1]; ETAA1_35760 (Msha_6) [QDU21606.1]; ETAA1_61650 (Neod_2) [QDU24151.1]; ETAA1_42570 (Neod_1) [QDU22279.1]; ETAA1_43740 (Msha_7) [QDU22394.1]; ETAA1_35850 (Epsd_1) [QDU21615.1]; ETAA1_41020 (Kane_2) (fragment) [QDU22126.1]; ETAA1_46030 [QDU22620.1]; ETAA1_44370 (RfaG) [QDU22457.1]; ETAA1_04880 (MgtA) [QDU18595.1]; ETAA1_05760 (Msha_1) [QDU18683.1]; ETAA1_07230 (Msha_3) [QDU18827.1]; ETAA1_07200 (Msha_2) [QDU18824.1]; ETAA1_31240 (Msha_5) [QDU21159.1]; ETAA1_20070 (Msha_4) [QDU20064.1]; ETAA1_20080 [QDU20065.1]; ETAA1_31250 (Kane_1) [QDU21160.1]; ETAA1_26750 [QDU20717.1]; ETAA1_07160 [QDU18820.1]
GT5 (1): ETAA1_36600 (GlgA) [QDU21688.1]
GT9 (2): ETAA1_44340 (Rfaf_2) [QDU22454.1]; ETAA1_20240 (Rfaf_1) [QDU20081.1]
GT19 (1): ETAA1_33730 [QDU21406.1]
GT20 (1): ETAA1_13310 (OtsA) [QDU19407.1]
GT30 (1): ETAA1_15160 (WaaA) [QDU19586.1]
GT35 (2): ETAA1_52390 (MalP) [QDU23247.1]; ETAA1_39670 (GlgP) [QDU21992.1]
GT41 (1): ETAA1_31420 (YrrB) [QDU21177.1]
GT71 (1): ETAA1_43070 [QDU22329.1]
GT83 (1): ETAA1_21840 (Arnt_3) (fragment) [QDU20239.1]
GT121 (1): ETAA1_59300 [QDU23919.1]
GTnc (4): ETAA1_59310 [QDU23920.1]; ETAA1_59350 (Tuah_1) [QDU23924.1]; ETAA1_00220 [QDU18139.1]; ETAA1_07570 [QDU18861.1]
PL9 (1): ETAA1_61960 [QDU24182.1]
PL10 (1): ETAA1_52720 [QDU23278.1]
PLnc (1): ETAA1_59290 [QDU23918.1]
CE4 (1): ETAA1_26320 (Pgda_2) [QDU20675.1]
CE9 (2): ETAA1_46050 (Naga_3) [QDU22622.1]; ETAA1_45010 (Naga_2) [QDU22519.1]
CE11 (1): ETAA1_21780 (LpxC) [QDU20233.1]
CE14 (1): ETAA1_40500 (McA) [QDU22075.1]
CE15 (2): ETAA1_51930 [QDU23201.1]; ETAA1_29090 [QDU20946.1]
CE19 (1): ETAA1_13040 [QDU19380.1]
CE20 (2): ETAA1_15230 [QDU19593.1]; ETAA1_17270 [QDU19789.1]
CEnc (2): ETAA1_23930 [QDU20441.1]; ETAA1_34260 [QDU21459.1]
CBM38 (1): ETAA1_61310 [QDU24118.1]
CBM47 (1): ETAA1_12980 [QDU19374.1]
CBM48+GH13 (7): ETAA1_43100 (Glgx_2) [QDU22332.1]; ETAA1_47120 (Glgx_3) [QDU22726.1]; ETAA1_43120 (Trez_2) [QDU22334.1]; ETAA1_39510 (Glgx_1) [QDU21976.1]; ETAA1_24680 (Trez_1) [QDU20516.1]; ETAA1_07920 (Glgb_1) [QDU18896.1]; ETAA1_32180 (Glgb_2) [QDU21253.1]
CBM51 (2): ETAA1_42990 [QDU22321.1]; ETAA1_27050 [QDU20745.1]
CBMnc (1): ETAA1_49830 (Ylii_3) [QDU22993.1]